Hexose metabolism in Leersia perrieri

Class: Carbohydrate metabolism. Proteins placed by automatic annotation (unreviewed entries).

Member: aldose 1-epimerase (EC 5.1.3.3). Genes: LPERR03G16740 (A0A0D9VUL6), LPERR10G02080 (A0A0D9XHW2)
  alpha-D-glucose = beta-D-glucose [RHEA:10264]
Member: hexokinase (EC 2.7.1.1). Genes: LPERR05G19580 (A0A0D9WIZ2)
  D-fructose + ATP = D-fructose 6-phosphate + ADP + H(+) [RHEA:16125]
Member: hexokinase (EC 2.7.1.1); glucokinase (EC 2.7.1.2). Genes: LPERR01G05450 (A0A0D9UXR7), LPERR01G25170 (A0A0D9V542), LPERR01G26100 (A0A0D9V5H4), LPERR01G37940 (A0A0D9VA40), LPERR05G05040 (A0A0D9WDK1), LPERR05G11330 (A0A0D9WFV8), LPERR05G19130 (A0A0D9WIU0), LPERR09G05840 (A0A0D9XD86)
  D-glucose + ATP = D-glucose 6-phosphate + ADP + H(+) [RHEA:17825]
  a D-hexose + ATP = a D-hexose 6-phosphate + ADP + H(+) [RHEA:22740]
  D-fructose + ATP = D-fructose 6-phosphate + ADP + H(+) [RHEA:16125]
